Propanoate degradation in Desulfobotulus alkaliphilus

Class: Organic acid metabolism. Proteins placed by automatic annotation (unreviewed entries).

Member: aconitate hydratase (EC 4.2.1.3); 2-methylisocitrate dehydratase (EC 4.2.1.99). Genes: LZ24_02152 (A0A562RNV2)
  citrate = D-threo-isocitrate [RHEA:10336]
  (2S,3R)-3-hydroxybutane-1,2,3-tricarboxylate = 2-methyl-cis-aconitate + H2O [RHEA:17941]
